Protein lipoylation via endogenous pathway in Nocardiopsis mwathae

Class: Protein modification. Proteins placed by automatic annotation (unreviewed entries).

Sub-pathway: protein N(6)-(lipoyl)lysine from octanoyl-[acyl-carrier-protein]
Step 1 of 2: lipoyl(octanoyl) transferase (EC 2.3.1.181). Genes: lipB (HNR23_002639, A0A7X0D710)
  octanoyl-[ACP] + L-lysyl-[protein] = N(6)-octanoyl-L-lysyl-[protein] + holo-[ACP] + H(+) [RHEA:17665]
Step 2 of 2: lipoyl synthase (EC 2.8.1.8). Genes: lipA (HNR23_002640, A0A7X0D5U4)
  [[Fe-S] cluster scaffold protein carrying a second [4Fe-4S](2+) cluster] + N(6)-octanoyl-L-lysyl-[protein] + 2 oxidized [2Fe-2S]-[ferredoxin] + 2 S-adenosyl-L-methionine + 4 H(+) = [[Fe-S] cluster scaffold protein] + N(6)-[(R)-dihydrolipoyl]-L-lysyl-[protein] + 4 Fe(3+) + 2 hydrogen sulfide + 2 5'-deoxyadenosine + 2 L-methionine + 2 reduced [2Fe-2S]-[ferredoxin] [RHEA:16585]
